Tricarboxylic acid cycle in Variovorax guangxiensis

Class: Carbohydrate metabolism. Proteins placed by automatic annotation (unreviewed entries).

Sub-pathway: isocitrate from oxaloacetate
Step 1 of 2: citrate synthase (unknown stereospecificity) (EC 2.3.3.16); citrate (Si)-synthase (EC 2.3.3.1). Genes: GGD71_000884 (A0A3S0XAC0), gltA (EAH82_15665, A0A502DMF0), GGD71_003569 (A0A840FTI5)
  oxaloacetate + acetyl-CoA + H2O = citrate + CoA + H(+) [RHEA:16845]
Step 1 of 2: citrate synthase (unknown stereospecificity) (EC 2.3.3.16); citrate (Si)-synthase (EC 2.3.3.1); 2-methylcitrate synthase (EC 2.3.3.5). Genes: GGD71_006300 (A0A840G1M8)
  oxaloacetate + acetyl-CoA + H2O = citrate + CoA + H(+) [RHEA:16845]
  propanoyl-CoA + oxaloacetate + H2O = (2S,3S)-2-methylcitrate + CoA + H(+) [RHEA:23780]
Step 2 of 2: aconitate hydratase (EC 4.2.1.3). Genes: EAH82_15580 (A0A502DKS2), GGD71_000910 (A0A840FF34)
  citrate = D-threo-isocitrate [RHEA:10336]
Step 2 of 2: aconitate hydratase (EC 4.2.1.3); 2-methylisocitrate dehydratase (EC 4.2.1.99). Genes: EAH82_15610 (A0A502DMX7), GGD71_000895 (A0A840FTV4)
  citrate = D-threo-isocitrate [RHEA:10336]
  (2S,3R)-3-hydroxybutane-1,2,3-tricarboxylate = 2-methyl-cis-aconitate + H2O [RHEA:17941]

Sub-pathway: succinate from succinyl-CoA (ligase route)
Step 1 of 1: succinate--CoA ligase (ADP-forming) (EC 6.2.1.5); succinate--CoA ligase (GDP-forming) (EC 6.2.1.4). Genes: sucD (GGD71_003356, A0A3S0XCX9), sucD (GGD71_004426, A0A3S0ZBR8), sucC (GGD71_003355, A0A433MG38), sucC (EAH82_09920, A0A502DXE1), sucD (EAH82_09915, A0A502DXQ6), sucC (GGD71_004427, A0A840G2W0)
  succinate + ATP + CoA = succinyl-CoA + ADP + phosphate [RHEA:17661]
  GTP + succinate + CoA = succinyl-CoA + GDP + phosphate [RHEA:22120]

Sub-pathway: fumarate from succinate (eukaryal route)
Step 1 of 1: succinate dehydrogenase (EC 1.3.5.1). Genes: GGD71_000887 (A0A3S0ZFE3), EAH82_15650 (A0A502DK17)
  a quinone + succinate = fumarate + a quinol [RHEA:40523]

Sub-pathway: (S)-malate from fumarate
Step 1 of 1: fumarate hydratase (EC 4.2.1.2). Genes: fumC (EAH82_04600, A0A502E2L4), fumC (GGD71_002079, A0A840FP20), fumC (GGD71_004956, A0A840FVH8)
  (S)-malate = fumarate + H2O [RHEA:12460]

Not placed at a step:
Other members. Genes: GGD71_000888 (A0A3S0ZAH8), EAH82_16910 (A0A502DJM8), EAH82_17020 (A0A502DJP7), sdhD (EAH82_15645, A0A502DP29), GGD71_000729 (A0A840FG14), GGD71_006536 (A0A840FU78), GGD71_003568 (A0A840G1K5)
